Organism: Arabidopsis thaliana
Source: MapMan bin assignment (Mercator4 X4, Ensembl Plants 39)

Genes assigned to this bin (1):
- AT3G45040 (phosphatidate cytidylyltransferase family protein)

MapMan bin: Protein modification > N-linked glycosylation > dolichol-phosphate biosynthesis > dolichol kinase
Identifier: 18.1.1.3
Parent bin: Protein modification > N-linked glycosylation > dolichol-phosphate biosynthesis
